# Ubiquinone and other terpenoid-quinone biosynthesis - Bombus impatiens (common eastern bumble bee)
KEGG pathway bim00130
Organism: Bombus impatiens (common eastern bumble bee) (Eukaryotes > Animals > Insects > Hymenoptera)
Derived from the reference map by orthology, which does not show that the pathway is active here.
Class: Metabolism > Metabolism of cofactors and vitamins

Ubiquinone (UQ), also called coenzyme Q, and plastoquinone (PQ) are electron carriers in oxidative phosphorylation and photosynthesis, respectively. The quinoid nucleus of ubiquinone is derived from the shikimate pathway; 4-hydroxybenzoate is directly formed from chorismate in bacteria, while it can be formed from either chorismate or tyrosine in yeast. The following biosynthesis of terpenoid moiety involves reactions of prenylation, decarboxylation, and three hydroxylations alternating with three methylations. The order of these reactions are somewhat different between bacteria and yeast. Phylloquinone (vitamin K1), menaquinone (vitamin K2), and tocopherol (vitamin E) are fat-soluble vitamins. Phylloquinone is a compound present in all photosynthetic plants serving as a cofactor for photosystem I-mediated electron transport. Menaquinone is an obligatory component of the electron-transfer pathway in bacteria.

Ubiquinone biosynthesis, eukaryotes, 4-hydroxybenzoate + polyprenyl-PP => ubiquinone (module M00128, complete in this genome):
1) 4-Hydroxybenzoate + all-trans-Polyprenyl diphosphate => 4-Hydroxy-3-polyprenylbenzoate. all-trans-Polyprenyl diphosphate + 4-Hydroxybenzoate <=> 4-Hydroxy-3-polyprenylbenzoate + Diphosphate (R05000, EC 2.5.1.39). Catalysed by 4-hydroxybenzoate polyprenyltransferase: Coq2 (100740927).
2) 4-Hydroxy-3-polyprenylbenzoate => 3,4-Dihydroxy-5-polyprenylbenzoate. 4-Hydroxy-3-polyprenylbenzoate + 2 Reduced [2Fe-2S] ferredoxin + Oxygen + 2 H+ <=> 3,4-Dihydroxy-5-polyprenylbenzoate + 2 Oxidized [2Fe-2S] ferredoxin + H2O (R08770, EC 1.14.15.45). Catalysed by 4-hydroxy-3-polyprenylbenzoate 5-hydroxylase / 2-methoxy-6-polyprenylphenol 4-hydroxylase: Coq6 (100745177).
3) 3,4-Dihydroxy-5-polyprenylbenzoate => 3-Methoxy-4-hydroxy-5-polyprenylbenzoate. 3,4-Dihydroxy-5-polyprenylbenzoate + S-Adenosyl-L-methionine <=> 3-Methoxy-4-hydroxy-5-polyprenylbenzoate + S-Adenosyl-L-homocysteine (R08771, EC 2.1.1.114). Catalysed by polyprenyldihydroxybenzoate methyltransferase / 3-demethylubiquinol 3-O-methyltransferase: Coq3 (100743019).
4) 3-Methoxy-4-hydroxy-5-polyprenylbenzoate => 2-Polyprenyl-6-methoxyphenol. 3-Methoxy-4-hydroxy-5-polyprenylbenzoate <=> 2-Polyprenyl-6-methoxyphenol + CO2 (R08772, EC 4.1.1.130). Catalysed by 4-hydroxy-3-methoxy-5-polyprenylbenzoate decarboxylase: 100740123.
5) 2-Polyprenyl-6-methoxyphenol => 2-Methoxy-6-all-trans-polyprenyl-1,4-benzoquinol. 2-Polyprenyl-6-methoxyphenol + 2 Reduced [2Fe-2S] ferredoxin + Oxygen + 2 H+ <=> 2-Methoxy-6-all-trans-polyprenyl-1,4-benzoquinol + 2 Oxidized [2Fe-2S] ferredoxin + H2O (R13426, EC 1.14.15.46). Catalysed by 4-hydroxy-3-polyprenylbenzoate 5-hydroxylase / 2-methoxy-6-polyprenylphenol 4-hydroxylase: Coq6.
6) 2-Methoxy-6-all-trans-polyprenyl-1,4-benzoquinol => 5-Methoxy-2-methyl-3-(all-trans-polyprenyl)benzene-1,4-diol. S-Adenosyl-L-methionine + 2-Methoxy-6-all-trans-polyprenyl-1,4-benzoquinol <=> S-Adenosyl-L-homocysteine + 5-Methoxy-2-methyl-3-(all-trans-polyprenyl)benzene-1,4-diol (R09737, EC 2.1.1.201). Catalysed by 2-methoxy-6-polyprenyl-1,4-benzoquinol methylase: Coq5 (100748843).
7) 5-Methoxy-2-methyl-3-(all-trans-polyprenyl)benzene-1,4-diol <=> 2-Polyprenyl-3-methyl-6-methoxy-1,4-benzoquinone. Reaction R13456. No gene is listed for this step.
8) 2-Polyprenyl-3-methyl-6-methoxy-1,4-benzoquinone => 2-Polyprenyl-3-methyl-5-hydroxy-6-methoxy-1,4-benzoquinone. 2-Polyprenyl-3-methyl-6-methoxy-1,4-benzoquinone + NADH + Oxygen <=> 2-Polyprenyl-3-methyl-5-hydroxy-6-methoxy-1,4-benzoquinone + NAD+ + H2O (R13408, EC 1.14.13.253). Catalysed by 3-demethoxyubiquinone 3-hydroxylase (NADH): Coq7 (100746879).
9) 2-Polyprenyl-3-methyl-5-hydroxy-6-methoxy-1,4-benzoquinone <=> Ubiquinone. 2-Polyprenyl-3-methyl-5-hydroxy-6-methoxy-1,4-benzoquinone + S-Adenosyl-L-methionine <=> Ubiquinone + S-Adenosyl-L-homocysteine (R08781, EC 2.1.1.64). Catalysed by polyprenyldihydroxybenzoate methyltransferase / 3-demethylubiquinol 3-O-methyltransferase: Coq3.

Further reactions:
5-Methoxy-2-methyl-3-(all-trans-polyprenyl)benzene-1,4-diol => 3-Demethylubiquinol. 5-Methoxy-2-methyl-3-(all-trans-polyprenyl)benzene-1,4-diol + Reduced acceptor + Oxygen <=> 3-Demethylubiquinol + Acceptor + H2O (R12067, EC 1.14.99.60). Catalysed by 3-demethoxyubiquinol 3-hydroxylase: Coq7.
Phylloquinol => Vitamin K1 epoxide. Gla protein + Vitamin K1 epoxide + H2O <=> Gla protein precursor + Phylloquinol + CO2 + Oxygen (R05144, EC 4.1.1.90). Catalysed by vitamin K-dependent gamma-carboxylase: GC (100749841).
Vitamin K1 epoxide => Phylloquinone. Phylloquinone + Oxidized dithiothreitol + H2O <=> Vitamin K1 epoxide + Dithiothreitol (R03511, EC 1.17.4.4). Catalysed by vitamin-K-epoxide reductase (warfarin-sensitive): Vkor (100746180).
Links 2-Polyprenyl-3-methyl-6-methoxy-1,4-benzoquinone and 2-Polyprenyl-3-methyl-5-hydroxy-6-methoxy-1,4-benzoquinone. 2-Polyprenyl-3-methyl-6-methoxy-1,4-benzoquinone + Reduced acceptor + Oxygen <=> 2-Polyprenyl-3-methyl-5-hydroxy-6-methoxy-1,4-benzoquinone + Acceptor + H2O (R08775, EC 1.14.13.-). Catalysed by 3-demethoxyubiquinol 3-hydroxylase: Coq7.
Menaquinol => 2,3-Epoxymenaquinone. 2,3-Epoxymenaquinone + Gla protein + H2O <=> Menaquinol + Gla protein precursor + CO2 + Oxygen (R09991, EC 4.1.1.90). Catalysed by vitamin K-dependent gamma-carboxylase: GC.
2,3-Epoxymenaquinone => Menaquinone. 2,3-Epoxymenaquinone + Dithiothreitol <=> Menaquinone + Oxidized dithiothreitol + H2O (R09992, EC 1.17.4.4). Catalysed by vitamin-K-epoxide reductase (warfarin-sensitive): Vkor.
L-Tyrosine => 3-(4-Hydroxyphenyl)pyruvate. L-Tyrosine + 2-Oxoglutarate <=> 3-(4-Hydroxyphenyl)pyruvate + L-Glutamate (R00734, EC 2.6.1.5). Catalysed by tyrosine aminotransferase: Tat (100740664).
3-(4-Hydroxyphenyl)pyruvate => Homogentisate. 3-(4-Hydroxyphenyl)pyruvate + Oxygen <=> Homogentisate + CO2 (R02521, EC 1.13.11.27). Catalysed by 4-hydroxyphenylpyruvate dioxygenase: Hpd (100750043).
4-Coumarate => p-Coumaroyl-CoA. ATP + 4-Coumarate + CoA <=> AMP + Diphosphate + p-Coumaroyl-CoA (R01616, EC 6.2.1.12). Catalysed by 4-coumarate--CoA ligase: 100742455, 100744894, 100744947.
2-Hexaprenyl-3-methyl-5-hydroxy-6-methoxy-1,4-benzoquinone => Ubiquinone. 2-Hexaprenyl-3-methyl-5-hydroxy-6-methoxy-1,4-benzoquinone + S-Adenosyl-L-methionine <=> Ubiquinone-6 + S-Adenosyl-L-homocysteine (R02175, EC 2.1.1.64). Catalysed by polyprenyldihydroxybenzoate methyltransferase / 3-demethylubiquinol 3-O-methyltransferase: Coq3.
S-Adenosyl-L-methionine + 3-Demethylubiquinone-9 <=> S-Adenosyl-L-homocysteine + Ubiquinone-9 (R07235, EC 2.1.1.64). Catalysed by polyprenyldihydroxybenzoate methyltransferase / 3-demethylubiquinol 3-O-methyltransferase: Coq3.
2-Polyprenyl-6-methoxyphenol + Oxygen <=> 2-Polyprenyl-6-methoxy-1,4-benzoquinone + H2O (R08773, EC 1.14.13.-). Catalysed by 4-hydroxy-3-polyprenylbenzoate 5-hydroxylase / 2-methoxy-6-polyprenylphenol 4-hydroxylase: Coq6.
2-Polyprenyl-6-methoxy-1,4-benzoquinone + S-Adenosyl-L-methionine <=> 2-Polyprenyl-3-methyl-6-methoxy-1,4-benzoquinone + S-Adenosyl-L-homocysteine (R08774). Catalysed by 2-methoxy-6-polyprenyl-1,4-benzoquinol methylase: Coq5.

Modules complete in this genome:
Ubiquinone biosynthesis, eukaryotes, 4-hydroxybenzoate + polyprenyl-PP => ubiquinone (M00128)
